Organism: Oryza barthii
Source: PlantRegMap
Method: promoter scan with the factor's binding motif, no further support

Genes with the motif in their promoter (1792):
EPlOBAG00000000006 EPlOBAG00000000021 EPlOBAG00000000022 EPlOBAG00000000094 EPlOBAG00000000123 EPlOBAG00000000155 EPlOBAG00000000325 EPlOBAG00000000370 EPlOBAG00000000380 EPlOBAG00000000398 EPlOBAG00000000400 EPlOBAG00000000433 EPlOBAG00000000458 EPlOBAG00000000463 EPlOBAG00000000464 EPlOBAG00000000476 EPlOBAG00000000491 EPlOBAG00000000576 EPlOBAG00000000649 EPlOBAG00000000682 EPlOBAG00000000711 EPlOBAG00000000741 EPlOBAG00000000772 EPlOBAG00000000793 EPlOBAG00000000820
EPlOBAG00000000840 EPlOBAG00000000857 EPlOBAG00000000858 EPlOBAG00000000931 EPlOBAG00000000938 EPlOBAG00000000940 EPlOBAG00000000973 EPlOBAG00000001000 EPlOBAG00000001008 EPlOBAG00000001038 EPlOBAG00000001052 EPlOBAG00000001054 EPlOBAG00000001080 EPlOBAG00000001087 EPlOBAG00000001103 EPlOBAG00000001127 EPlOBAG00000001201 EPlOBAG00000001220 EPlOBAG00000001238 EPlOBAG00000001351 EPlOBAG00000001358 EPlOBAG00000001361 EPlOBAG00000001384 EPlOBAG00000001413 EPlOBAG00000001431
EPlOBAG00000001441 EPlOBAG00000001449 EPlOBAG00000001450 EPlOBAG00000001464 EPlOBAG00000001880 EPlOBAG00000001927 EPlOBAG00000001942 EPlOBAG00000001955 EPlOBAG00000002064 EPlOBAG00000002092 EPlOBAG00000002104 EPlOBAG00000002106 EPlOBAG00000002110 EPlOBAG00000002195 EPlOBAG00000002220 EPlOBAG00000002221 EPlOBAG00000002225 EPlOBAG00000002226 EPlOBAG00000002255 EPlOBAG00000002257 EPlOBAG00000002259 EPlOBAG00000002261 EPlOBAG00000002275 EPlOBAG00000002281 EPlOBAG00000002334
EPlOBAG00000002338 EPlOBAG00000002363 EPlOBAG00000002372 EPlOBAG00000002382 EPlOBAG00000002385 EPlOBAG00000002405 EPlOBAG00000002445 EPlOBAG00000002491 EPlOBAG00000002495 EPlOBAG00000002520 EPlOBAG00000002533 EPlOBAG00000002535 EPlOBAG00000002536 EPlOBAG00000002537 EPlOBAG00000002553 EPlOBAG00000002579 EPlOBAG00000002591 EPlOBAG00000002598 EPlOBAG00000002622 EPlOBAG00000002636 EPlOBAG00000002656 EPlOBAG00000002672 EPlOBAG00000002674 EPlOBAG00000002683 EPlOBAG00000002686
EPlOBAG00000002705 EPlOBAG00000002728 EPlOBAG00000002757 EPlOBAG00000002768 EPlOBAG00000002780 MED20 MLO OBART01G00100 OBART01G00240 OBART01G00620 OBART01G00890 OBART01G01210 OBART01G01220 OBART01G01320 OBART01G01410 OBART01G01630 OBART01G01810 OBART01G01840 OBART01G01940 OBART01G02010 OBART01G02040 OBART01G02340 OBART01G02400 OBART01G02750 OBART01G02870
OBART01G03190 OBART01G03210 OBART01G03250 OBART01G03850 OBART01G04250 OBART01G04360 OBART01G04370 OBART01G04420 OBART01G04500 OBART01G04650 OBART01G05210 OBART01G05370 OBART01G05380 OBART01G05560 OBART01G05900 OBART01G05960 OBART01G05970 OBART01G06090 OBART01G06580 OBART01G06860 OBART01G06870 OBART01G07200 OBART01G07350 OBART01G07400 OBART01G07550
OBART01G07750 OBART01G07820 OBART01G08250 OBART01G08520 OBART01G08540 OBART01G08610 OBART01G08740 OBART01G08890 OBART01G09410 OBART01G10130 OBART01G10170 OBART01G10460 OBART01G10570 OBART01G11130 OBART01G11280 OBART01G11590 OBART01G11630 OBART01G12080 OBART01G12140 OBART01G12950 OBART01G13110 OBART01G13460 OBART01G13590 OBART01G13800 OBART01G13960
OBART01G14070 OBART01G14190 OBART01G14210 OBART01G14750 OBART01G14780 OBART01G15920 OBART01G16100 OBART01G16290 OBART01G16400 OBART01G17560 OBART01G17630 OBART01G17910 OBART01G17990 OBART01G18030 OBART01G18160 OBART01G18970 OBART01G19450 OBART01G19460 OBART01G19550 OBART01G19570 OBART01G19770 OBART01G20020 OBART01G20260 OBART01G20270 OBART01G20400
OBART01G20460 OBART01G20480 OBART01G20770 OBART01G20820 OBART01G20840 OBART01G20890 OBART01G21170 OBART01G21610 OBART01G21980 OBART01G22010 OBART01G22180 OBART01G22380 OBART01G22520 OBART01G22640 OBART01G23040 OBART01G23060 OBART01G23410 OBART01G23430 OBART01G23440 OBART01G23480 OBART01G24260 OBART01G25040 OBART01G25560 OBART01G25600 OBART01G25850
OBART01G25990 OBART01G26100 OBART01G26170 OBART01G26190 OBART01G26300 OBART01G26550 OBART01G26810 OBART01G26820 OBART01G27640 OBART01G27750 OBART01G28230 OBART01G28360 OBART01G28450 OBART01G28500 OBART01G28830 OBART01G28920 OBART01G29290 OBART01G29770 OBART01G30040 OBART01G30090 OBART01G30350 OBART01G30430 OBART01G30530 OBART01G31010 OBART01G31230
OBART01G31730 OBART01G31990 OBART01G32230 OBART01G32350 OBART01G33590 OBART01G34000 OBART01G34350 OBART01G34480 OBART01G34730 OBART01G34870 OBART01G35030 OBART01G35700 OBART01G36480 OBART01G36910 OBART01G36970 OBART01G37690 OBART01G37840 OBART01G37850 OBART01G37890 OBART01G38000 OBART01G38340 OBART01G39130 OBART01G39200 OBART01G39350 OBART01G39470
OBART01G39520 OBART01G39710 OBART01G39740 OBART01G40070 OBART01G40140 OBART01G40220 OBART01G40240 OBART01G40440 OBART01G40690 OBART01G40900 OBART01G41050 OBART01G41090 OBART01G41700 OBART01G42050 OBART01G42060 OBART01G42580 OBART01G43310 OBART01G43670 OBART01G43700 OBART01G43810 OBART01G44000 OBART01G44720 OBART01G44740 OBART01G45430 OBART01G45630
OBART01G45770 OBART01G45880 OBART01G45980 OBART02G00330 OBART02G00400 OBART02G00520 OBART02G00560 OBART02G00680 OBART02G00710 OBART02G01010 OBART02G01030 OBART02G01070 OBART02G01200 OBART02G01220 OBART02G01290 OBART02G01440 OBART02G01540 OBART02G01660 OBART02G01690 OBART02G01750 OBART02G02200 OBART02G02290 OBART02G02740 OBART02G02950 OBART02G03130
OBART02G03760 OBART02G03770 OBART02G04120 OBART02G04130 OBART02G04250 OBART02G04310 OBART02G04370 OBART02G04480 OBART02G04850 OBART02G05170 OBART02G05310 OBART02G05410 OBART02G05450 OBART02G06050 OBART02G06100 OBART02G06250 OBART02G06350 OBART02G06470 OBART02G06530 OBART02G06920 OBART02G07070 OBART02G07370 OBART02G07410 OBART02G07640 OBART02G07670
OBART02G07760 OBART02G07930 OBART02G08030 OBART02G08370 OBART02G08550 OBART02G08860 OBART02G08930 OBART02G09010 OBART02G09220 OBART02G09810 OBART02G10080 OBART02G10310 OBART02G10500 OBART02G10620 OBART02G10700 OBART02G10710 OBART02G10940 OBART02G11020 OBART02G11680 OBART02G11690 OBART02G11770 OBART02G11810 OBART02G12130 OBART02G12250 OBART02G12260
OBART02G12310 OBART02G12330 OBART02G12550 OBART02G12650 OBART02G12710 OBART02G12770 OBART02G13500 OBART02G13560 OBART02G13570 OBART02G13760 OBART02G13800 OBART02G13950 OBART02G14460 OBART02G14500 OBART02G14910 OBART02G15050 OBART02G15070 OBART02G15420 OBART02G15650 OBART02G15840 OBART02G15970 OBART02G16330 OBART02G16360 OBART02G16950 OBART02G17190
OBART02G17200 OBART02G17210 OBART02G17600 OBART02G17760 OBART02G17770 OBART02G17890 OBART02G18030 OBART02G18050 OBART02G18270 OBART02G18580 OBART02G18640 OBART02G18680 OBART02G18710 OBART02G19250 OBART02G19270 OBART02G19530 OBART02G19600 OBART02G20490 OBART02G20650 OBART02G20670 OBART02G21040 OBART02G21310 OBART02G21630 OBART02G21870 OBART02G22210
OBART02G22340 OBART02G23090 OBART02G23400 OBART02G23540 OBART02G23700 OBART02G24390 OBART02G24460 OBART02G24500 OBART02G24670 OBART02G24850 OBART02G25150 OBART02G25180 OBART02G25540 OBART02G26390 OBART02G26700 OBART02G26950 OBART02G27040 OBART02G27580 OBART02G27610 OBART02G27770 OBART02G28170 OBART02G28390 OBART02G28480 OBART02G28490 OBART02G28550
OBART02G28750 OBART02G28870 OBART02G28930 OBART02G29780 OBART02G30160 OBART02G30420 OBART02G30620 OBART02G30790 OBART02G31600 OBART02G31700 OBART02G32400 OBART02G32420 OBART02G32480 OBART02G32910 OBART02G33450 OBART02G33730 OBART02G33960 OBART02G34340 OBART02G34630 OBART02G34820 OBART02G35250 OBART02G35420 OBART02G35830 OBART02G35850 OBART02G36080
OBART02G36610 OBART02G36730 OBART02G37060 OBART02G37560 OBART02G37680 OBART02G37780 OBART02G38170 OBART02G38460 OBART02G38520 OBART03G00140 OBART03G00350 OBART03G00440 OBART03G00950 OBART03G01010 OBART03G01110 OBART03G01540 OBART03G01790 OBART03G01800 OBART03G02070 OBART03G02430 OBART03G02590 OBART03G02950 OBART03G03090 OBART03G03180 OBART03G03250
OBART03G03260 OBART03G03580 OBART03G03830 OBART03G03860 OBART03G04540 OBART03G04700 OBART03G05580 OBART03G05590 OBART03G05690 OBART03G05890 OBART03G05920 OBART03G06030 OBART03G06080 OBART03G06220 OBART03G06240 OBART03G06310 OBART03G06320 OBART03G06370 OBART03G07100 OBART03G07220 OBART03G07530 OBART03G07630 OBART03G07770 OBART03G07780 OBART03G07860
OBART03G08030 OBART03G08070 OBART03G08510 OBART03G08520 OBART03G08570 OBART03G08870 OBART03G09140 OBART03G09230 OBART03G09730 OBART03G10150 OBART03G10170 OBART03G10430 OBART03G10640 OBART03G10850 OBART03G10880 OBART03G11250 OBART03G11510 OBART03G11760 OBART03G12620 OBART03G13310 OBART03G13580 OBART03G14410 OBART03G14450 OBART03G14560 OBART03G14680
OBART03G14760 OBART03G14780 OBART03G14840 OBART03G14930 OBART03G15040 OBART03G15290 OBART03G15740 OBART03G15750 OBART03G15800 OBART03G16180 OBART03G16440 OBART03G16490 OBART03G16570 OBART03G16600 OBART03G16750 OBART03G16790 OBART03G17050 OBART03G17090 OBART03G17280 OBART03G17370 OBART03G17500 OBART03G17830 OBART03G18000 OBART03G18070 OBART03G18110
OBART03G18590 OBART03G19270 OBART03G19300 OBART03G19710 OBART03G19900 OBART03G20340 OBART03G20510 OBART03G20540 OBART03G20660 OBART03G20860 OBART03G21070 OBART03G21240 OBART03G21480 OBART03G21760 OBART03G21850 OBART03G22110 OBART03G22220 OBART03G22260 OBART03G23310 OBART03G23660 OBART03G23700 OBART03G24100 OBART03G24440 OBART03G24670 OBART03G24760
OBART03G24880 OBART03G25170 OBART03G25260 OBART03G25330 OBART03G25650 OBART03G25680 OBART03G25880 OBART03G26090 OBART03G26140 OBART03G26610 OBART03G27660 OBART03G27710 OBART03G27930 OBART03G28520 OBART03G28720 OBART03G28780 OBART03G28860 OBART03G29120 OBART03G29450 OBART03G29490 OBART03G29670 OBART03G29760 OBART03G30010 OBART03G30250 OBART03G30380
OBART03G30420 OBART03G30650 OBART03G30720 OBART03G31000 OBART03G31160 OBART03G31170 OBART03G31180 OBART03G31710 OBART03G31830 OBART03G31940 OBART03G32300 OBART03G32320 OBART03G32430 OBART03G32630 OBART03G32920 OBART03G33010 OBART03G33210 OBART03G33290 OBART03G33520 OBART03G33720 OBART03G34330 OBART03G34770 OBART03G34890 OBART03G34930 OBART03G35080
OBART03G35410 OBART03G35890 OBART03G35930 OBART03G36030 OBART03G36150 OBART03G36180 OBART03G36250 OBART03G36470 OBART03G37070 OBART03G37170 OBART03G37390 OBART03G37830 OBART03G38270 OBART03G38380 OBART03G38510 OBART03G38800 OBART03G39370 OBART03G39470 OBART03G39480 OBART03G39490 OBART03G40180 OBART03G40190 OBART03G40200 OBART03G40390 OBART03G40410
OBART03G40570 OBART03G40830 OBART03G41210 OBART03G41280 OBART03G41450 OBART03G41620 OBART03G41700 OBART03G41730 OBART03G41780 OBART03G41830 OBART03G41880 OBART04G00030 OBART04G00060 OBART04G00130 OBART04G00340 OBART04G00450 OBART04G00530 OBART04G00540 OBART04G00610 OBART04G00790 OBART04G00800 OBART04G01040 OBART04G01050 OBART04G02210 OBART04G02310
OBART04G02600 OBART04G02730 OBART04G02750 OBART04G02820 OBART04G02850 OBART04G03030 OBART04G03360 OBART04G03380 OBART04G03420 OBART04G03510 OBART04G03610 OBART04G03850 OBART04G03960 OBART04G04060 OBART04G04180 OBART04G04470 OBART04G05240 OBART04G05660 OBART04G05680 OBART04G05930 OBART04G05940 OBART04G06250 OBART04G06310 OBART04G06430 OBART04G06460
OBART04G06610 OBART04G06720 OBART04G06730 OBART04G06740 OBART04G07110 OBART04G07820 OBART04G07830 OBART04G07980 OBART04G08190 OBART04G08590 OBART04G09070 OBART04G09480 OBART04G09490 OBART04G09530 OBART04G09620 OBART04G09790 OBART04G09880 OBART04G09910 OBART04G09920 OBART04G09950 OBART04G10000 OBART04G10070 OBART04G10080 OBART04G10420 OBART04G10510
OBART04G10830 OBART04G10960 OBART04G11190 OBART04G11230 OBART04G11400 OBART04G12080 OBART04G12240 OBART04G12310 OBART04G12640 OBART04G12980 OBART04G13170 OBART04G13260 OBART04G13740 OBART04G13900 OBART04G13970 OBART04G14030 OBART04G14070 OBART04G14160 OBART04G14290 OBART04G14400 OBART04G14630 OBART04G15080 OBART04G15140 OBART04G15930 OBART04G15990
OBART04G16060 OBART04G16180 OBART04G16560 OBART04G16570 OBART04G16720 OBART04G16940 OBART04G17170 OBART04G17250 OBART04G17340 OBART04G17380 OBART04G17460 OBART04G17500 OBART04G17550 OBART04G17580 OBART04G17610 OBART04G17790 OBART04G17800 OBART04G17820 OBART04G18280 OBART04G18700 OBART04G19380 OBART04G19900 OBART04G20020 OBART04G20200 OBART04G20550
OBART04G20700 OBART04G21200 OBART04G21370 OBART04G21970 OBART04G22440 OBART04G23540 OBART04G23670 OBART04G23950 OBART04G24100 OBART04G24410 OBART04G24430 OBART04G24720 OBART04G24780 OBART04G24900 OBART04G24990 OBART04G25060 OBART04G25110 OBART04G25350 OBART04G25630 OBART04G26750 OBART04G26950 OBART04G27010 OBART04G27130 OBART04G27800 OBART04G28310
OBART04G28360 OBART04G28620 OBART04G28630 OBART04G28910 OBART04G28940 OBART04G29100 OBART04G29120 OBART04G29430 OBART04G29550 OBART04G29570 OBART04G29580 OBART04G29960 OBART04G29970 OBART04G30020 OBART04G30060 OBART04G30850 OBART05G00080 OBART05G00150 OBART05G00170 OBART05G00440 OBART05G00460 OBART05G00630 OBART05G00990 OBART05G01250 OBART05G01350
OBART05G02080 OBART05G02240 OBART05G02950 OBART05G03280 OBART05G03590 OBART05G03620 OBART05G03940 OBART05G04120 OBART05G04790 OBART05G04800 OBART05G04880 OBART05G05020 OBART05G05270 OBART05G05300 OBART05G05790 OBART05G06050 OBART05G06760 OBART05G06950 OBART05G07090 OBART05G07150 OBART05G07610 OBART05G08060 OBART05G08350 OBART05G08500 OBART05G08790
OBART05G08800 OBART05G09000 OBART05G09180 OBART05G09210 OBART05G09630 OBART05G09660 OBART05G10150 OBART05G10250 OBART05G10570 OBART05G11120 OBART05G11190 OBART05G11490 OBART05G11560 OBART05G11670 OBART05G11760 OBART05G11810 OBART05G12160 OBART05G12530 OBART05G12950 OBART05G13400 OBART05G13420 OBART05G13660 OBART05G13820 OBART05G14000 OBART05G14140
OBART05G14150 OBART05G14420 OBART05G14530 OBART05G15440 OBART05G16200 OBART05G16510 OBART05G17320 OBART05G18260 OBART05G18270 OBART05G18600 OBART05G18820 OBART05G18950 OBART05G18990 OBART05G19330 OBART05G19360 OBART05G19870 OBART05G20040 OBART05G20530 OBART05G20570 OBART05G20930 OBART05G21020 OBART05G21120 OBART05G21630 OBART05G21740 OBART05G22350
OBART05G22730 OBART05G22880 OBART05G23020 OBART05G23110 OBART05G23300 OBART05G23520 OBART05G23560 OBART05G23950 OBART05G24460 OBART05G24490 OBART05G24580 OBART05G24770 OBART05G24910 OBART05G25390 OBART05G25530 OBART05G25750 OBART05G25830 OBART05G25880 OBART05G25970 OBART05G26140 OBART05G26160 OBART05G26410 OBART05G26850 OBART05G27310 OBART05G27520
OBART05G27600 OBART05G27860 OBART06G00060 OBART06G00520 OBART06G00570 OBART06G01480 OBART06G01560 OBART06G01700 OBART06G01720 OBART06G02110 OBART06G02290 OBART06G02610 OBART06G02630 OBART06G02640 OBART06G02910 OBART06G03180 OBART06G03220 OBART06G03240 OBART06G03530 OBART06G03580 OBART06G03650 OBART06G04070 OBART06G04290 OBART06G04490 OBART06G04540
OBART06G04710 OBART06G05180 OBART06G05280 OBART06G05440 OBART06G05510 OBART06G05670 OBART06G05680 OBART06G05700 OBART06G05720 OBART06G05730 OBART06G05950 OBART06G06230 OBART06G06500 OBART06G07110 OBART06G07280 OBART06G07430 OBART06G07560 OBART06G07690 OBART06G08070 OBART06G08520 OBART06G08580 OBART06G08970 OBART06G09200 OBART06G09260 OBART06G09320
OBART06G09770 OBART06G09940 OBART06G09950 OBART06G10360 OBART06G10370 OBART06G11160 OBART06G11170 OBART06G11450 OBART06G11790 OBART06G12060 OBART06G12260 OBART06G12550 OBART06G12790 OBART06G13000 OBART06G13020 OBART06G13200 OBART06G13250 OBART06G13280 OBART06G13430 OBART06G13750 OBART06G13890 OBART06G13920 OBART06G13950 OBART06G14630 OBART06G15010
OBART06G15920 OBART06G16190 OBART06G16360 OBART06G16500 OBART06G17080 OBART06G17500 OBART06G17600 OBART06G17880 OBART06G17930 OBART06G18150 OBART06G18260 OBART06G18290 OBART06G18460 OBART06G18470 OBART06G18720 OBART06G18960 OBART06G19020 OBART06G19570 OBART06G19630 OBART06G19700 OBART06G20120 OBART06G20190 OBART06G20410 OBART06G20500 OBART06G20510
OBART06G20580 OBART06G20740 OBART06G20910 OBART06G20980 OBART06G21200 OBART06G21240 OBART06G21490 OBART06G21640 OBART06G21780 OBART06G21800 OBART06G22560 OBART06G23100 OBART06G23570 OBART06G23650 OBART06G23950 OBART06G24340 OBART06G24630 OBART06G25550 OBART06G25580 OBART06G25660 OBART06G25720 OBART06G25940 OBART06G26220 OBART06G26370 OBART06G26630
OBART06G26810 OBART06G27260 OBART06G27300 OBART06G27430 OBART06G27720 OBART06G28050 OBART06G28140 OBART06G28240 OBART06G28260 OBART06G28330 OBART07G00060 OBART07G00650 OBART07G00670 OBART07G00840 OBART07G01040 OBART07G01080 OBART07G01190 OBART07G01420 OBART07G01870 OBART07G02240 OBART07G02520 OBART07G02670 OBART07G02720 OBART07G02910 OBART07G03060
OBART07G03120 OBART07G03230 OBART07G03460 OBART07G03730 OBART07G03780 OBART07G03900 OBART07G03930 OBART07G04060 OBART07G04710 OBART07G04850 OBART07G04950 OBART07G05250 OBART07G05460 OBART07G05480 OBART07G05610 OBART07G05630 OBART07G06320 OBART07G06700 OBART07G06870 OBART07G06990 OBART07G07120 OBART07G07140 OBART07G07180 OBART07G07320 OBART07G07410
OBART07G07680 OBART07G07700 OBART07G07740 OBART07G07890 OBART07G07900 OBART07G08110 OBART07G08760 OBART07G08990 OBART07G10100 OBART07G10260 OBART07G10370 OBART07G10670 OBART07G10910 OBART07G10920 OBART07G11210 OBART07G11670 OBART07G11700 OBART07G12130 OBART07G12170 OBART07G12230 OBART07G12330 OBART07G12910 OBART07G12930 OBART07G13040 OBART07G13200
OBART07G13250 OBART07G13310 OBART07G13470 OBART07G13510 OBART07G14170 OBART07G14180 OBART07G14250 OBART07G14360 OBART07G14420 OBART07G14630 OBART07G14750 OBART07G14770 OBART07G15190 OBART07G15380 OBART07G15590 OBART07G15680 OBART07G15870 OBART07G16120 OBART07G16340 OBART07G16460 OBART07G16470 OBART07G16480 OBART07G16530 OBART07G16570 OBART07G16620
OBART07G16670 OBART07G17500 OBART07G17600 OBART07G17620 OBART07G17780 OBART07G17810 OBART07G17850 OBART07G17920 OBART07G18040 OBART07G18580 OBART07G18820 OBART07G18920 OBART07G19230 OBART07G19240 OBART07G20410 OBART07G20540 OBART07G20790 OBART07G21350 OBART07G21450 OBART07G21720 OBART07G21760 OBART07G21830 OBART07G21920 OBART07G22160 OBART07G22410
OBART07G22620 OBART07G22680 OBART07G22820 OBART07G23150 OBART07G23220 OBART07G23390 OBART07G23470 OBART07G23560 OBART07G24120 OBART07G24130 OBART07G24770 OBART07G24890 OBART07G24970 OBART07G25130 OBART07G25190 OBART07G25220 OBART07G25280 OBART07G25380 OBART07G25750 OBART07G25870 OBART07G26250 OBART07G26540 OBART07G26630 OBART07G26790 OBART07G27090
OBART07G27400 OBART08G00030 OBART08G00170 OBART08G00250 OBART08G00550 OBART08G00900 OBART08G00910 OBART08G00940 OBART08G00990 OBART08G01100 OBART08G01120 OBART08G01170 OBART08G01180 OBART08G01250 OBART08G01270 OBART08G01300 OBART08G01440 OBART08G01490 OBART08G01550 OBART08G01630 OBART08G01730 OBART08G01830 OBART08G02150 OBART08G02340 OBART08G02450
OBART08G02590 OBART08G02630 OBART08G02850 OBART08G02860 OBART08G02880 OBART08G03100 OBART08G03110 OBART08G03150 OBART08G03210 OBART08G03230 OBART08G03290 OBART08G03360 OBART08G03670 OBART08G03700 OBART08G04050 OBART08G04140 OBART08G04290 OBART08G04310 OBART08G04470 OBART08G04490 OBART08G04510 OBART08G04600 OBART08G04660 OBART08G04730 OBART08G04820
OBART08G05080 OBART08G05340 OBART08G05370 OBART08G05880 OBART08G05890 OBART08G06050 OBART08G06060 OBART08G06100 OBART08G06110 OBART08G06430 OBART08G06610 OBART08G06740 OBART08G06880 OBART08G07150 OBART08G07290 OBART08G07300 OBART08G07320 OBART08G07380 OBART08G07470 OBART08G08650 OBART08G08740 OBART08G09300 OBART08G09710 OBART08G09840 OBART08G10130
OBART08G10250 OBART08G10370 OBART08G11090 OBART08G11100 OBART08G11480 OBART08G11520 OBART08G11600 OBART08G11650 OBART08G11660 OBART08G11900 OBART08G12030 OBART08G12360 OBART08G12400 OBART08G12730 OBART08G12770 OBART08G12840 OBART08G13290 OBART08G13330 OBART08G13420 OBART08G13450 OBART08G13500 OBART08G13640 OBART08G13730 OBART08G14220 OBART08G15260
OBART08G15370 OBART08G15390 OBART08G15440 OBART08G15550 OBART08G15580 OBART08G15680 OBART08G15750 OBART08G16050 OBART08G16120 OBART08G16720 OBART08G16740 OBART08G16920 OBART08G17060 OBART08G17300 OBART08G17360 OBART08G17600 OBART08G17660 OBART08G17860 OBART08G18080 OBART08G18350 OBART08G18530 OBART08G18680 OBART08G18850 OBART08G19190 OBART08G19440
OBART08G19600 OBART08G19930 OBART08G20090 OBART08G20160 OBART08G20240 OBART08G20280 OBART08G20850 OBART08G20880 OBART08G20930 OBART08G21260 OBART08G21450 OBART08G21680 OBART08G22150 OBART08G22210 OBART08G22330 OBART08G22400 OBART08G22560 OBART08G22610 OBART08G22680 OBART08G22780 OBART08G22810 OBART08G23080 OBART08G23500 OBART08G23690 OBART08G23850
OBART08G23940 OBART08G23970 OBART08G24140 OBART09G00020 OBART09G00700 OBART09G01110 OBART09G01210 OBART09G01760 OBART09G01830 OBART09G01980 OBART09G02050 OBART09G02540 OBART09G02590 OBART09G02630 OBART09G03360 OBART09G03380 OBART09G03540 OBART09G03580 OBART09G03600 OBART09G03790 OBART09G03830 OBART09G03840 OBART09G04500 OBART09G04860 OBART09G05100
OBART09G06100 OBART09G06440 OBART09G06520 OBART09G06530 OBART09G06550 OBART09G06710 OBART09G06770 OBART09G07290 OBART09G07560 OBART09G07570 OBART09G07940 OBART09G07950 OBART09G08370 OBART09G08550 OBART09G08640 OBART09G08650 OBART09G08720 OBART09G08760 OBART09G08850 OBART09G08880 OBART09G09300 OBART09G09650 OBART09G09860 OBART09G10060 OBART09G10280
OBART09G10830 OBART09G10840 OBART09G10980 OBART09G11000 OBART09G11030 OBART09G11230 OBART09G11400 OBART09G11470 OBART09G11480 OBART09G12390 OBART09G13110 OBART09G13630 OBART09G13820 OBART09G13970 OBART09G13990 OBART09G14070 OBART09G14620 OBART09G14690 OBART09G14990 OBART09G15160 OBART09G15240 OBART09G15250 OBART09G15400 OBART09G15490 OBART09G15540
OBART09G15600 OBART09G15710 OBART09G16000 OBART09G16400 OBART09G16450 OBART09G16610 OBART09G16630 OBART09G16830 OBART09G17180 OBART09G17770 OBART09G17800 OBART09G17970 OBART09G18310 OBART09G18340 OBART09G18370 OBART09G18590 OBART09G18610 OBART09G19480 OBART09G19510 OBART09G19560 OBART09G19900 OBART09G20130 OBART09G20190 OBART09G20200 OBART09G20210
OBART09G20250 OBART09G20300 OBART09G20410 OBART10G00270 OBART10G00390 OBART10G00710 OBART10G00720 OBART10G00750 OBART10G00770 OBART10G00960 OBART10G01700 OBART10G01770 OBART10G01890 OBART10G02250 OBART10G02270 OBART10G02420 OBART10G02440 OBART10G02700 OBART10G02870 OBART10G03120 OBART10G03390 OBART10G04170 OBART10G04280 OBART10G04330 OBART10G04360
OBART10G04440 OBART10G04740 OBART10G05530 OBART10G05790 OBART10G06000 OBART10G06120 OBART10G06190 OBART10G06300 OBART10G06480 OBART10G06750 OBART10G06810 OBART10G06950 OBART10G07100 OBART10G07890 OBART10G08200 OBART10G08470 OBART10G08580 OBART10G08890 OBART10G08950 OBART10G09120 OBART10G09170 OBART10G09340 OBART10G09420 OBART10G09780 OBART10G10070
OBART10G10420 OBART10G10450 OBART10G11240 OBART10G11420 OBART10G11540 OBART10G12290 OBART10G12350 OBART10G12930 OBART10G13240 OBART10G13400 OBART10G13900 OBART10G14460 OBART10G14670 OBART10G14690 OBART10G14760 OBART10G14800 OBART10G14910 OBART10G14940 OBART10G15000 OBART10G15050 OBART10G15090 OBART10G15470 OBART10G15560 OBART10G15730 OBART10G15820
OBART10G16210 OBART10G16220 OBART10G16350 OBART10G16870 OBART10G16980 OBART10G17100 OBART10G17310 OBART10G17330 OBART10G17710 OBART10G17790 OBART10G17810 OBART10G17920 OBART10G18310 OBART10G18340 OBART10G18370 OBART10G18390 OBART10G18440 OBART10G18660 OBART10G19060 OBART10G19260 OBART10G19860 OBART11G00120 OBART11G00130 OBART11G00250 OBART11G00740
OBART11G00790 OBART11G00840 OBART11G00890 OBART11G01660 OBART11G01670 OBART11G01880 OBART11G01950 OBART11G01980 OBART11G02030 OBART11G02920 OBART11G03130 OBART11G03310 OBART11G03320 OBART11G03390 OBART11G03470 OBART11G03580 OBART11G03690 OBART11G04310 OBART11G04800 OBART11G05210 OBART11G05330 OBART11G05340 OBART11G05710 OBART11G05970 OBART11G05980
OBART11G06000 OBART11G06040 OBART11G06110 OBART11G06860 OBART11G07000 OBART11G07510 OBART11G07550 OBART11G08200 OBART11G08220 OBART11G08450 OBART11G08640 OBART11G08980 OBART11G09050 OBART11G09070 OBART11G09160 OBART11G09490 OBART11G09720 OBART11G09750 OBART11G09960 OBART11G10160 OBART11G10370 OBART11G10540 OBART11G10680 OBART11G10690 OBART11G10710
OBART11G10930 OBART11G10970 OBART11G11310 OBART11G11540 OBART11G11550 OBART11G11990 OBART11G12100 OBART11G12270 OBART11G12320 OBART11G12480 OBART11G12680 OBART11G12910 OBART11G12920 OBART11G12930 OBART11G13240 OBART11G13370 OBART11G13410 OBART11G13620 OBART11G13980 OBART11G14270 OBART11G14480 OBART11G14490 OBART11G14580 OBART11G14720 OBART11G14760
OBART11G14900 OBART11G15440 OBART11G15550 OBART11G15570 OBART11G15730 OBART11G16470 OBART11G16900 OBART11G16960 OBART11G17010 OBART11G17050 OBART11G17270 OBART11G17350 OBART11G17490 OBART11G17510 OBART11G17600 OBART11G17940 OBART11G18020 OBART11G18210 OBART11G18980 OBART11G19100 OBART11G19550 OBART11G19580 OBART11G19670 OBART11G20320 OBART11G20790
OBART11G21080 OBART11G21180 OBART11G21220 OBART11G21230 OBART11G21440 OBART11G21640 OBART11G21930 OBART11G22530 OBART11G22630 OBART11G22820 OBART11G23040 OBART11G23100 OBART11G23240 OBART11G23410 OBART11G23570 OBART12G00350 OBART12G00400 OBART12G00570 OBART12G00610 OBART12G00870 OBART12G00940 OBART12G01330 OBART12G01440 OBART12G01590 OBART12G02410
OBART12G02560 OBART12G02680 OBART12G02740 OBART12G03050 OBART12G03120 OBART12G03130 OBART12G03260 OBART12G03310 OBART12G03520 OBART12G03570 OBART12G03700 OBART12G04010 OBART12G04450 OBART12G04550 OBART12G04920 OBART12G05100 OBART12G05270 OBART12G05570 OBART12G05610 OBART12G05800 OBART12G05830 OBART12G06020 OBART12G06040 OBART12G06070 OBART12G06100
OBART12G06500 OBART12G06900 OBART12G06910 OBART12G06950 OBART12G07300 OBART12G07310 OBART12G07330 OBART12G07470 OBART12G07600 OBART12G08160 OBART12G08330 OBART12G08350 OBART12G08380 OBART12G08400 OBART12G08430 OBART12G08440 OBART12G08490 OBART12G08550 OBART12G08570 OBART12G08580 OBART12G08780 OBART12G08810 OBART12G08960 OBART12G09910 OBART12G09930
OBART12G10170 OBART12G10210 OBART12G10240 OBART12G10250 OBART12G10650 OBART12G11790 OBART12G11820 OBART12G11980 OBART12G12240 OBART12G12380 OBART12G12590 OBART12G12780 OBART12G12830 OBART12G13160 OBART12G13370 OBART12G13460 OBART12G14030 OBART12G14630 OBART12G14720 OBART12G14860 OBART12G14900 OBART12G15090 OBART12G15170 OBART12G16040 OBART12G16820
OBART12G17500 OBART12G17530 OBART12G17800 OBART12G18030 OBART12G18070 OBART12G18180 OBART12G18200 OBART12G18350 OBART12G18460 OBART12G18500 OBART12G18650 OBART12G19160 OBART12G19730 OBART12G19800 OBART12G19890 OBART12G20100 RBCS

Regulon: OBART01G06520 targets
